One subsystem of EMBL GEMs Herbaspirillum rhizosphaerae UMS 37, a genome-scale metabolic model of Herbaspirillum rhizosphaerae UMS 37: 11 reactions and 16 genes.
The model file names no subsystems; reactions are grouped by the subsystem or pathway that their identifiers have in BiGG, VMH, KEGG or MetaCyc, so a group may be only a fragment of its pathway.

1. Oxoglutarate dehydrogenase (dihydrolipoamide S-succinyltransferase), EC 2.3.1.61
   CoA + S Succinyldihydrolipoamide -> Succinyl-CoA + Dihydrolipoamide  (cytosol)
   Genes: WP_050477242.1

2. Succinyl-CoA synthetase (ADP-forming), EC 6.2.1.5
   ATP + CoA + Succinate <-> ADP + Phosphate + Succinyl-CoA  (cytosol)
   Genes: WP_050477404.1 and WP_050477405.1

3. Fumarase, EC 4.2.1.2
   Fumarate + H2O <-> L-Malate  (cytosol)
   Genes: WP_050475940.1 or WP_050475970.1

4. Malate dehydrogenase, EC 1.1.1.37
   L-Malate + NAD+ <-> H+ + NADH + Oxaloacetate  (cytosol)
   Genes: WP_050477250.1 or WP_050478653.1

5. Citrate synthase, EC 2.3.3.3
   Acetyl-CoA + H2O + Oxaloacetate -> Citrate + CoA + H+  (cytosol)
   Genes: WP_050476906.1 or WP_050477244.1

6. Aconitase, EC 4.2.1.3
   Citrate <-> Isocitrate  (cytosol)
   Genes: WP_050477252.1

7. Aconitase (half-reaction B, Isocitrate hydro-lyase), EC 4.2.1.3
   Cis-Aconitate + H2O <-> Isocitrate  (cytosol)
   Genes: WP_050477252.1

8. Isocitrate dehydrogenase (NADP), EC 1.1.1.42
   Isocitrate + NADP+ <-> 2-Oxoglutarate + CO2 + NADPH  (cytosol)
   Genes: WP_050475700.1 or WP_050478393.1

9. 2-Oxogluterate dehydrogenase, EC 2.3.1.61
   2-Oxoglutarate + CoA + NAD+ -> CO2 + NADH + Succinyl-CoA  (cytosol)
   Genes: (WP_050477241.1 and WP_050477242.1 and WP_050477243.1) or (WP_050477242.1 and WP_050477243.1 and WP_050478664.1)

10. Aconitase (half-reaction A, Citrate hydro-lyase), EC 4.2.1.3
   Citrate <-> Cis-Aconitate + H2O  (cytosol)
   Genes: WP_050477252.1

11. Citrate lyase, EC 4.1.3.6
   Citrate -> Acetate + Oxaloacetate  (cytosol)
   Genes: WP_050477601.1

Subsystem: Citric Acid Cycle